Organism: Rosa chinensis
Source: RchinensisCyc enzyme list, placed on PMN pathways by enzyme name (computationally predicted pathway/genome database)

Steps:
1. (2E,6E)-farnesyl diphosphate + 4 3-methylbut-3-en-1-yl diphosphate => all-trans-heptaprenyl diphosphate + 4 diphosphate (EC 2.5.1.30)
   enzyme: heptaprenyl diphosphate synthase, encoded by RcHm_v2.0_Chr5g0069331, RcHm_v2.0_Chr5g0028851

Genes (2): RcHm_v2.0_Chr5g0069331, RcHm_v2.0_Chr5g0028851

The pathway described above is: heptaprenyl diphosphate biosynthesis

Identifier: PWY-5807
Pathway class: All-trans Polyprenyl Diphosphate Biosynthesis
Linked pathways: (2E,6E)-farnesyl diphosphate -> trans, trans-farnesyl diphosphate biosynthesis
Evidence in the reference record: computational

Summary (from the reference record of this pathway):
In this pathway multiple units of isopentenyl diphosphate (IPP) undergo a series of polymerizations to form a polyisoprenoid chain.

The sequential addition of isoprenyl units to (2E,6E)-farnesyl diphosphate is performed by polyprenyl diphosphate synthase enzymes such as the Escherichia coli enzyme octaprenyl diphosphate synthase.

Additional isoprenoid units are added to a maximal length that is determined by the specific enzyme. Most organisms generate polyprenyl chains of predominantly one length. Once completed, the polyprenyl chain is incorporated into other molecules, such as quinones. The enzyme that attaches the polyprenyl chain to the quinone precursor molecule does not have a preference towards a particular length. Thus, the length of the polyprenyl chain in the mature quinone molecule is determined by the predominant polyprenyl diphosphate synthase enzyme of the organism.

In most organisms there is one type of a predominant quinone, with a specific polyprenyl chain length. However, most organisms also have minor amounts of quinones with a different polyprenyl chain length.

Organisms whose main quinone contains a chain of 7 isoprenyl units include some Gram-negative bacteria (for example, the gliding bacterium Flexibacter elegans and the phototroph Allochromatium vinosum strain D), but mostly Gram-positive bacteria, such as many members of the Bacillus, Staphylococcus and Listeria genera. For a review detailing the polyprenyl chain length in different bacteria, see [PMID 7022156].
